Gluconeogenesis in Buchnera aphidicola (Therioaphis trifolii)

Class: Carbohydrate biosynthesis. Proteins placed by automatic annotation (unreviewed entries).

Member: glucose-6-phosphate isomerase (EC 5.3.1.9). Genes: pgi (D9V81_02000, A0A4D6YKT2)
  alpha-D-glucose 6-phosphate = beta-D-fructose 6-phosphate [RHEA:11816]
Member: triose-phosphate isomerase (EC 5.3.1.1). Genes: tpiA (D9V81_01070, A0A4D6YB96)
  D-glyceraldehyde 3-phosphate = dihydroxyacetone phosphate [RHEA:18585]
